Organism: Chenopodium quinoa
Source: MapMan bin assignment (PLAZA 5.0)

Methylated binding component SUVH1/3 (2):
AUR62034119, AUR62041286

Chaperone component DNAJ1/2 (3):
AUR62012890, AUR62027114, AUR62027880

MapMan bin: Chromatin organisation > DNA methylation > RNA-directed DNA methylation (RdDM) pathway > downstream SUVH-DNAJ methylation reader complex
Identifier: 12.5.1.16
Parent bin: Chromatin organisation > DNA methylation > RNA-directed DNA methylation (RdDM) pathway
Child terms with annotated genes: Chromatin organisation > DNA methylation > RNA-directed DNA methylation (RdDM) pathway > downstream SUVH-DNAJ methylation reader complex > methylated DNA binding component SUVH1/3 (2); Chromatin organisation > DNA methylation > RNA-directed DNA methylation (RdDM) pathway > downstream SUVH-DNAJ methylation reader complex > chaperone component DNAJ1/2 (3)
